# Vascular smooth muscle contraction - Natator depressus (flatback sea turtle)
KEGG pathway nds04270
Organism: Natator depressus (flatback sea turtle) (Eukaryotes > Animals > Reptiles > Testudines)
Projected from a reference pathway through KEGG orthologs, so not all of it need apply to this organism.
Only part of this genome's gene assignments is listed here.
Class: Organismal Systems > Circulatory system

[Interactions and regulation (reference wiring, genes placed by orthology)]
  Calcium cation activates CALM3 group (CALM3, CALM2, CALM1, CALML4, CALML6, 141980937 [CALM], 141990547 [CALM]).
  CALM3 group activates MYLK4 group (MYLK4, MYLK, MYLK3, MYLK2, 141978444 [MYLK]).
  MYLK4 group activates MYL9 by phosphorylation.
  AGT activates AGTR1.
  AGTR1 activates GNA11/141987660 [GNAQ] and GNA13.
  GNA11/141987660 [GNAQ] activates PLA2G12B group (PLA2G12B, PLA2G10, PLA2G3, PLA2G1B, PROCA1, PLA2G6, 141984352 [PLA2G], 142000830 [PLA2G], 141989761 [PLA2G4], 141990086 [PLA2G4]) and PLCB4 group (PLCB4, PLCB1, PLCB2, PLCB3).
  PLA2G12B group activates Arachidonate.
  PLCB4 group activates D-myo-Inositol 1,4,5-trisphosphate and Diacylglycerol.
  D-myo-Inositol 1,4,5-trisphosphate activates ITPR1/ITPR2.
  Diacylglycerol activates PRKCA group (PRKCA, PRKCB, PRKCG, PRKCD, PRKCE, PRKCQ).
  PRKCA group activates ARAF/BRAF/RAF1.
  ARAF/BRAF/RAF1 activates MAP2K1/MAP2K2 by phosphorylation.
  MAP2K1/MAP2K2 activates MAPK1/141988425 [ERK] by phosphorylation.
  MAPK1/141988425 [ERK] activates CALD1 by phosphorylation.
  GNA13 activates AVPR1A/AVPR1B and ARHGEF12/ARHGEF1/ARHGEF11.
  AVPR1A/AVPR1B activates GNA11/141987660 [GNAQ].
  ARHGEF12/ARHGEF1/ARHGEF11 activates RHOA/141976580 [RHOA].
  RHOA/141976580 [RHOA] activates ROCK1/ROCK2.
  ROCK1/ROCK2 inhibits PPP1CB group (PPP1CB, PPP1CA, PPP1CC, PPP1R12A, PPP1R12B, 141975011 [PPP1C]).
  PPP1CB group inhibits MYL9 by dephosphorylation.
  L-Noradrenaline activates ADRA1A/ADRA1B/ADRA1D.
  ADRA1A/ADRA1B/ADRA1D activates GNA11/141987660 [GNAQ] and GNA13.
  20-HETE inhibits KCNMA1/KCNMB1/KCNMB2.
  The complex of MYL9 + MYH9 group (MYH9, MYH11, MYH10, 141976241 [MYH9s]) binds ACTG2.
  EDN1 activates EDNRA.
  EDNRA activates GNA11/141987660 [GNAQ] and GNA13.
  141986017 [AVP] activates AVPR1A/AVPR1B.
  Adenosine activates ADORA2A/ADORA2B.
  ADORA2A/ADORA2B activates GNAS.
  GNAS activates ADCY1 group (ADCY1, ADCY2, ADCY3, ADCY4, ADCY5, ADCY6, ADCY7, ADCY8, ADCY9).
  ADCY1 group activates 3',5'-Cyclic AMP.
  Prostaglandin I2 activates PTGIR.
  PTGIR activates GNAS.
  14,15-EET/11,12-EET/8,9-EET activates KCNMA1/KCNMB1/KCNMB2.
  The complex of MYH9 group + MYL9 dissociates from ACTG2.
  NPPC activates NPR2/141987065 [NPR2].
  Nitric oxide activates GUCY1A1/GUCY1A2.
  GUCY1A1/GUCY1A2 activates 3',5'-Cyclic GMP.
  3',5'-Cyclic GMP activates PRKG1.
  PRKG1 activates KCNMA1/KCNMB1/KCNMB2 and PPP1CB group.
  PRKG1 activates IRAG1 by phosphorylation.
  IRAG1 inhibits ITPR1/ITPR2.
  NPR1 activates 3',5'-Cyclic GMP.

[Genes]
  141978444: myosin-light-chain kinase [K00907; EC 2.7.11.18]
  MYLK4 (141982667): myosin-light-chain kinase [K00907; EC 2.7.11.18]
  MYLK (141995769): myosin-light-chain kinase [K00907; EC 2.7.11.18]
  MYLK3 (141996556): myosin-light-chain kinase [K00907; EC 2.7.11.18]
  MYLK2 (141997334): myosin-light-chain kinase [K00907; EC 2.7.11.18]
  141984352: secretory phospholipase A2 [K01047; EC 3.1.1.4]
  PLA2G12B (141991008): secretory phospholipase A2 [K01047; EC 3.1.1.4]
  PLA2G10 (141994412): secretory phospholipase A2 [K01047; EC 3.1.1.4]
  PLA2G3 (141999529): secretory phospholipase A2 [K01047; EC 3.1.1.4]
  PLA2G1B (141999532): secretory phospholipase A2 [K01047; EC 3.1.1.4]
  PROCA1 (142000554): secretory phospholipase A2 [K01047; EC 3.1.1.4]
  142000830: secretory phospholipase A2 [K01047; EC 3.1.1.4]
  CALM3 (141976738): calmodulin [K02183]
  141980937: calmodulin [K02183]
  CALM2 (141985364): calmodulin [K02183]
  CALM1 (141989431): calmodulin [K02183]
  141990547: calmodulin [K02183]
  CALML4 (141995423): calmodulin [K02183]
  CALML6 (142000869): calmodulin [K02183]
  PRKCA (141998277): classical protein kinase C alpha type [K02677; EC 2.7.11.13]
  ADRA1A (141978106): adrenergic receptor alpha-1A [K04135]
  ADRA1B (141992047): adrenergic receptor alpha-1B [K04136]
  ADRA1D (141986877): adrenergic receptor alpha-1D [K04137]
  AGTR1 (141993417): angiotensin II receptor type 1 [K04166]
  EDNRA (141986461): endothelin receptor type A [K04197]
  AVPR1A (141986808): arginine vasopressin receptor 1A [K04226]
  AVPR1B (141975812): arginine vasopressin receptor 1B [K04227]
  PTGIR (141976477): prostacyclin receptor [K04263]
  ADORA2A (141999261): adenosine receptor A2a [K04266]
  ADORA2B (142000531): adenosine receptor A2b [K04267]
  BRAF (141978148): B-Raf proto-oncogene serine/threonine-protein kinase [K04365; EC 2.7.11.1]
  RAF1 (141990671): RAF proto-oncogene serine/threonine-protein kinase [K04366; EC 2.7.11.1]
  MAP2K1 (141995404): mitogen-activated protein kinase kinase 1 [K04368; EC 2.7.12.2]
  MAP2K2 (141977891): mitogen-activated protein kinase kinase 2 [K04369; EC 2.7.12.2]
  141988425: mitogen-activated protein kinase 1/3 [K04371; EC 2.7.11.24]
  MAPK1 (141999611): mitogen-activated protein kinase 1/3 [K04371; EC 2.7.11.24]
  141976580: Ras homolog gene family, member A [K04513]
  RHOA (141990786): Ras homolog gene family, member A [K04513]
  ROCK1 (141982443): Rho-associated protein kinase 1 [K04514; EC 2.7.11.39]
  GNAS (141997408): guanine nucleotide-binding protein G(s) subunit alpha [K04632]
  141987660: guanine nucleotide-binding protein G(q) subunit alpha [K04634]
  GNA11 (141977885): guanine nucleotide-binding protein subunit alpha-11 [K04635]
  GNA13 (141998387): guanine nucleotide-binding protein subunit alpha-13 [K04639]
  CACNA1C (141977328): voltage-dependent calcium channel L type alpha-1C [K04850]
  CACNA1D (141990509): voltage-dependent calcium channel L type alpha-1D [K04851]
  CACNA1F (141980381): voltage-dependent calcium channel L type alpha-1F [K04853]
  CACNA1S (141975451): voltage-dependent calcium channel L type alpha-1S [K04857]
  KCNMA1 (141990881): potassium large conductance calcium-activated channel subfamily M alpha member 1 [K04936]
  KCNMB1 (141992783): potassium large conductance calcium-activated channel subfamily M beta member 1 [K04937]
  KCNMB2 (141993832): potassium large conductance calcium-activated channel subfamily M beta member 2 [K04938]
  ITPR1 (141990405): inositol 1,4,5-triphosphate receptor type 1 [K04958]
  ITPR2 (141976301): inositol 1,4,5-triphosphate receptor type 2 [K04959]
  141986017: arginine vasopressin [K05242]
  PLCB4 (141985487): phosphatidylinositol phospholipase C, beta [K05858; EC 3.1.4.11]
  PLCB1 (141985489): phosphatidylinositol phospholipase C, beta [K05858; EC 3.1.4.11]
  PLCB2 (141989270): phosphatidylinositol phospholipase C, beta [K05858; EC 3.1.4.11]
  PLCB3 (141990556): phosphatidylinositol phospholipase C, beta [K05858; EC 3.1.4.11]
  PRKCD (141990702): novel protein kinase C delta type [K06068; EC 2.7.11.13]
  141975011: serine/threonine-protein phosphatase PP1 catalytic subunit [K06269; EC 3.1.3.16]
  PPP1CB (141985222): serine/threonine-protein phosphatase PP1 catalytic subunit [K06269; EC 3.1.3.16]
  PPP1CA (141988689): serine/threonine-protein phosphatase PP1 catalytic subunit [K06269; EC 3.1.3.16]
  PPP1CC (141999260): serine/threonine-protein phosphatase PP1 catalytic subunit [K06269; EC 3.1.3.16]
  PPP1R12A (141980608): protein phosphatase 1 regulatory subunit 12A [K06270]
  PRKG1 (141991019): cGMP-dependent protein kinase 1 [K07376; EC 2.7.11.12]
  ARHGEF12 (141975998): Rho guanine nucleotide exchange factor 12 [K07532]
  ADCY1 (141982835): adenylate cyclase 1 [K08041; EC 4.6.1.1]
  ADCY2 (141982733): adenylate cyclase 2 [K08042; EC 4.6.1.1]
  ADCY3 (141984368): adenylate cyclase 3 [K08043; EC 4.6.1.1]
  ADCY4 (141997537): adenylate cyclase 4 [K08044; EC 4.6.1.1]
  ADCY5 (141995760): adenylate cyclase 5 [K08045; EC 4.6.1.1]
  ADCY6 (141975238): adenylate cyclase 6 [K08046; EC 4.6.1.1]
  ADCY7 (141996533): adenylate cyclase 7 [K08047; EC 4.6.1.1]
  ADCY8 (141982098): adenylate cyclase 8 [K08048; EC 4.6.1.1]
  ADCY9 (141995006): adenylate cyclase 9 [K08049; EC 4.6.1.1]
  ARAF (141976817): A-Raf proto-oncogene serine/threonine-protein kinase [K08845; EC 2.7.11.1]
  AGT (141984090): angiotensinogen [K09821]
  141976241: myosin heavy chain 9/10/11/14 [K10352]
  MYH9 (141979036): myosin heavy chain 9/10/11/14 [K10352]
  MYH11 (141994904): myosin heavy chain 9/10/11/14 [K10352]
  MYH10 (141998183): myosin heavy chain 9/10/11/14 [K10352]
  ACTG2 (141978131): actin, gamma-enteric smooth muscle [K12315]
  GUCY1A1 (141986505): guanylate cyclase soluble subunit alpha [K12318; EC 4.6.1.2]
  GUCY1A2 (141990358): guanylate cyclase soluble subunit alpha [K12318; EC 4.6.1.2]
  NPR1 (141977074): atrial natriuretic peptide receptor 1 [K12323; EC 4.6.1.2]
  141987065: atrial natriuretic peptide receptor 2 [K12324; EC 4.6.1.2]
  NPR2 (141987138): atrial natriuretic peptide receptor 2 [K12324; EC 4.6.1.2]
  CALD1 (141977128): caldesmon [K12327]
  PPP1R12B (141975586): protein phosphatase 1 regulatory subunit 12B [K12329]
  ARHGEF1 (141977238): Rho guanine nucleotide exchange factor 1 [K12330]
  ARHGEF11 (141977439): Rho guanine nucleotide exchange factor 11 [K12331]
  NPPC (141993345): natriuretic peptide C [K12336]
  IRAG1 (141988922): inositol 1,4,5-triphosphate receptor-associated 1 [K12337]
  MYL9 (141997812): myosin regulatory light chain 9 [K12755]
  141989761: cytosolic phospholipase A2 beta-like [K16342; EC 3.1.1.4]
  141990086: cytosolic phospholipase A2 epsilon-like [K16342; EC 3.1.1.4]
  PLA2G6 (141979653): calcium-independent phospholipase A2 [K16343; EC 3.1.1.4]
  EDN1 (141981507): endothelin-1 [K16366]
  ROCK2 (141984583): Rho-associated protein kinase 2 [K17388; EC 2.7.11.39]
  PRKCE (141985351): novel protein kinase C epsilon type [K18050; EC 2.7.11.13]
  PRKCQ (141980919): novel protein kinase C theta type [K18052; EC 2.7.11.13]
  PRKCB (141994701): classical protein kinase C beta type [K19662; EC 2.7.11.13]
  PRKCG (141976902): classical protein kinase C gamma type [K19663; EC 2.7.11.13]
